Tetrahydrofolate biosynthesis in Cellulomonas humilata

Class: Cofactor biosynthesis. Proteins placed by automatic annotation (unreviewed entries).

Sub-pathway: 2-amino-4-hydroxy-6-hydroxymethyl-7,8-dihydropteridine diphosphate from 7,8-dihydroneopterin triphosphate
Step 4 of 4: 2-amino-4-hydroxy-6-hydroxymethyldihydropteridine diphosphokinase (EC 2.7.6.3); dihydroneopterin aldolase (EC 4.1.2.25). Genes: folK (HP550_16455, A0A7Y6A3C2)
  6-hydroxymethyl-7,8-dihydropterin + ATP = (7,8-dihydropterin-6-yl)methyl diphosphate + AMP + H(+) [RHEA:11412]
  7,8-dihydroneopterin = 6-hydroxymethyl-7,8-dihydropterin + glycolaldehyde [RHEA:10540]

Sub-pathway: 5,6,7,8-tetrahydrofolate from 7,8-dihydrofolate
Step 1 of 1: dihydrofolate reductase (EC 1.5.1.3). Genes: HP550_09500 (A0A7Y6DXL4)
  (6S)-5,6,7,8-tetrahydrofolate + NADP(+) = 7,8-dihydrofolate + NADPH + H(+) [RHEA:15009]
